UPF3A: predicted functional interactions
Reactome functional interaction network. Organism: Homo sapiens.

UPF3A has a predicted functional interaction (classifier score) with EXOSC10 (0.89), XPO1 (0.89).